# RNA processing > mRNA silencing > miRNA pathway

Organism: Oryza sativa ssp. indica
Source: MapMan bin assignment (PLAZA 5.0)

RNA processing > mRNA silencing > miRNA pathway > DCL1-HYL1 miRNA biogenesis complex (8):
OsR498G0510420000.01 OsR498G0202977300.01 OsR498G1119303800.01 OsR498G0305141600.01 OsR498G0612355300.01 OsR498G0816466800.01 OsR498G1220814400.01 OsR498G0613248000.01

RNA processing > mRNA silencing > miRNA pathway > pri-miRNA-DCL1 association factor (DAWDLE) (1):
- OsR498G0511284300.01

RNA processing > mRNA silencing > miRNA pathway > pri-miRNA recruitment factor (STV1) (3):
- OsR498G0102206900.01
- OsR498G0511077000.01
- OsR498G0713795700.01

RNA processing > mRNA silencing > miRNA pathway > HYL1-interacting scaffold factor (CARP9) (1):
OsR498G0305352900.01

RNA processing > mRNA silencing > miRNA pathway > miRNA nuclear export factor (HASTY) (1):
- OsR498G0100952700.01

RNA processing > mRNA silencing > miRNA pathway > miRNA nuclease (SDN1) (1):
- OsR498G0409392200.01

RNA processing > mRNA silencing > miRNA pathway > miRNA recruiting factor (AGO1/AGO10) (4):
- OsR498G0613341500.01
- OsR498G0612883100.01
- OsR498G0204500000.01
- OsR498G0205052800.01

RNA processing > mRNA silencing > miRNA pathway > AGO1-regulatory protein (SQN) (2):
OsR498G0611858600.01, OsR498G0204817700.01

RNA processing > mRNA silencing > miRNA pathway > miRNA uridylation and cytidylation (3):
OsR498G0202870300.01, OsR498G0102326300.01, OsR498G1018310500.01

Identifier: 16.9.2
Parent bin: RNA processing > mRNA silencing
Child terms with annotated genes: RNA processing > mRNA silencing > miRNA pathway > DCL1-HYL1 miRNA biogenesis complex (8); RNA processing > mRNA silencing > miRNA pathway > pri-miRNA-DCL1 association factor (DAWDLE) (1); RNA processing > mRNA silencing > miRNA pathway > pri-miRNA recruitment factor (STV1) (3); RNA processing > mRNA silencing > miRNA pathway > HYL1-interacting scaffold factor (CARP9) (1); RNA processing > mRNA silencing > miRNA pathway > miRNA nuclear export factor (HASTY) (1); RNA processing > mRNA silencing > miRNA pathway > miRNA nuclease (SDN1) (1); RNA processing > mRNA silencing > miRNA pathway > miRNA recruiting factor (AGO1/AGO10) (4); RNA processing > mRNA silencing > miRNA pathway > AGO1-regulatory protein (SQN) (2); RNA processing > mRNA silencing > miRNA pathway > miRNA uridylation and cytidylation (3)
